Polypeptide chain elongation in Metarhizium acridum CQMa 102

Class: Protein biosynthesis. Proteins placed by automatic annotation (unreviewed entries).

Member. Genes: MAC_04249 (E9E301)
  ATP + H2O = ADP + phosphate + H(+) [RHEA:13065]
Other members. Genes: MEF1 (MAC_01876, E9DW78)
